Valine, leucine and isoleucine degradation - Myxococcus sp. MxC21-1
KEGG pathway myx00280
Organism: Myxococcus sp. MxC21-1 (Prokaryotes > Bacteria > Myxococcota > Myxococcus)
Derived from the reference map by orthology, which does not show that the pathway is active here.
Class: Metabolism > Amino acid metabolism

## Leucine degradation, leucine => acetoacetate + acetyl-CoA (module M00036, partly present)
1) L-Leucine <=> 4-Methyl-2-oxopentanoate. L-Leucine + 2-Oxoglutarate <=> 4-Methyl-2-oxopentanoate + L-Glutamate (R01090, EC 2.6.1.42). Catalysed by branched-chain amino acid aminotransferase: QEG98_15965.
2) 4-Methyl-2-oxopentanoate + Enzyme N6-(lipoyl)lysine => [Dihydrolipoyllysine-residue (2-methylpropanoyl)transferase] S-(3-methylbutanoyl)dihydrolipoyllysine. 4-Methyl-2-oxopentanoate + Thiamin diphosphate <=> 3-Methyl-1-hydroxybutyl-ThPP + CO2 (R07601, EC 1.2.4.4). Catalysed by 2-oxoisovalerate dehydrogenase E1 component subunit alpha: QEG98_24630; 2-oxoisovalerate dehydrogenase E1 component subunit beta: QEG98_24635. Then: 3-Methyl-1-hydroxybutyl-ThPP + Enzyme N6-(lipoyl)lysine <=> [Dihydrolipoyllysine-residue (2-methylpropanoyl)transferase] S-(3-methylbutanoyl)dihydrolipoyllysine + Thiamin diphosphate (R07602, EC 1.2.4.4). Catalysed by 2-oxoisovalerate dehydrogenase E1 component subunit alpha: QEG98_24630; 2-oxoisovalerate dehydrogenase E1 component subunit beta: QEG98_24635.
3) [Dihydrolipoyllysine-residue (2-methylpropanoyl)transferase] S-(3-methylbutanoyl)dihydrolipoyllysine => 3-Methylbutanoyl-CoA + Enzyme N6-(dihydrolipoyl)lysine. Reaction R04097. No gene is listed for this step.
4) Enzyme N6-(dihydrolipoyl)lysine => Enzyme N6-(lipoyl)lysine. Enzyme N6-(dihydrolipoyl)lysine + NAD+ <=> Enzyme N6-(lipoyl)lysine + NADH + H+ (R07618, EC 1.8.1.4). Catalysed by dihydrolipoyl dehydrogenase: lpdA (QEG98_22530).
5) From the product of step 3: 3-Methylbutanoyl-CoA => 3-Methylcrotonyl-CoA. 3-Methylbutanoyl-CoA + FAD <=> 3-Methylcrotonyl-CoA + FADH2 (R04095, EC 1.3.8.7). Catalysed by acyl-CoA dehydrogenase: QEG98_16315, QEG98_32395, QEG98_32545.
6) 3-Methylcrotonyl-CoA => 3-Methylglutaconyl-CoA. Reaction R04138. No gene is listed for this step.
7) 3-Methylglutaconyl-CoA <=> (S)-3-Hydroxy-3-methylglutaryl-CoA. Reaction R02085. No gene is listed for this step.
8) (S)-3-Hydroxy-3-methylglutaryl-CoA => Acetoacetate. (S)-3-Hydroxy-3-methylglutaryl-CoA <=> Acetyl-CoA + Acetoacetate (R01360, EC 4.1.3.4). Catalysed by hydroxymethylglutaryl-CoA lyase: QEG98_20050.

## Further reactions
Propanoyl-CoA => (S)-Methylmalonyl-CoA. ATP + Propanoyl-CoA + HCO3- <=> ADP + Orthophosphate + (S)-Methylmalonyl-CoA (R01859, EC 6.4.1.3). Catalysed by propionyl-CoA carboxylase beta subunit: QEG98_06400.
(R)-Methylmalonyl-CoA <=> Succinyl-CoA (R00833, EC 5.4.99.2). Catalysed by methylmalonyl-CoA mutase: scpA (QEG98_11930).
L-Leucine <=> 4-Methyl-2-oxopentanoate. L-Leucine + H2O + NAD+ <=> 4-Methyl-2-oxopentanoate + Ammonia + NADH + H+ (R01088, EC 1.4.1.9). Catalysed by leucine dehydrogenase: QEG98_06195.
3-Methyl-2-oxobutanoic acid + Thiamin diphosphate => 2-Methyl-1-hydroxypropyl-ThPP. 3-Methyl-2-oxobutanoic acid + Thiamin diphosphate <=> 2-Methyl-1-hydroxypropyl-ThPP + CO2 (R07599, EC 1.2.4.4). Catalysed by 2-oxoisovalerate dehydrogenase E1 component subunit alpha: QEG98_24630; 2-oxoisovalerate dehydrogenase E1 component subunit beta: QEG98_24635.
2-Methyl-1-hydroxypropyl-ThPP + Enzyme N6-(lipoyl)lysine <=> [Dihydrolipoyllysine-residue (2-methylpropanoyl)transferase] S-(2-methylpropanoyl)dihydrolipoyllysine + Thiamin diphosphate (R07600, EC 1.2.4.4). Catalysed by 2-oxoisovalerate dehydrogenase E1 component subunit alpha: QEG98_24630; 2-oxoisovalerate dehydrogenase E1 component subunit beta: QEG98_24635.
(S)-3-Methyl-2-oxopentanoic acid + Thiamin diphosphate => 2-Methyl-1-hydroxybutyl-ThPP. (S)-3-Methyl-2-oxopentanoic acid + Thiamin diphosphate <=> 2-Methyl-1-hydroxybutyl-ThPP + CO2 (R07603, EC 1.2.4.4). Catalysed by 2-oxoisovalerate dehydrogenase E1 component subunit alpha: QEG98_24630; 2-oxoisovalerate dehydrogenase E1 component subunit beta: QEG98_24635.
Enzyme N6-(lipoyl)lysine + 2-Methyl-1-hydroxybutyl-ThPP => [Dihydrolipoyllysine-residue (2-methylpropanoyl)transferase] S-(2-methylbutanoyl)dihydrolipoyllysine + Thiamin diphosphate. 2-Methyl-1-hydroxybutyl-ThPP + Enzyme N6-(lipoyl)lysine <=> [Dihydrolipoyllysine-residue (2-methylpropanoyl)transferase] S-(2-methylbutanoyl)dihydrolipoyllysine + Thiamin diphosphate (R07604, EC 1.2.4.4). Catalysed by 2-oxoisovalerate dehydrogenase E1 component subunit alpha: QEG98_24630; 2-oxoisovalerate dehydrogenase E1 component subunit beta: QEG98_24635.
(S)-2-Methylbutanoyl-CoA => 2-Methylbut-2-enoyl-CoA. (S)-2-Methylbutanoyl-CoA + Acceptor <=> 2-Methylbut-2-enoyl-CoA + Reduced acceptor (R03172, EC 1.3.8.1, 1.3.8.7). Catalysed by butyryl-CoA dehydrogenase: QEG98_20295; acyl-CoA dehydrogenase: QEG98_16315, QEG98_32395, QEG98_32545.
2-Methylbut-2-enoyl-CoA => (2S,3S)-3-Hydroxy-2-methylbutanoyl-CoA. (2S,3S)-3-Hydroxy-2-methylbutanoyl-CoA <=> 2-Methylbut-2-enoyl-CoA + H2O (R04204, EC 4.2.1.17). Catalysed by 3-hydroxyacyl-CoA dehydrogenase / enoyl-CoA hydratase / 3-hydroxybutyryl-CoA epimerase: fadJ (QEG98_29545), QEG98_39130.
(2S,3S)-3-Hydroxy-2-methylbutanoyl-CoA <=> 2-Methylacetoacetyl-CoA. (2S,3S)-3-Hydroxy-2-methylbutanoyl-CoA + NAD+ <=> 2-Methylacetoacetyl-CoA + NADH + H+ (R04203, EC 1.1.1.35). Catalysed by 3-hydroxyacyl-CoA dehydrogenase / enoyl-CoA hydratase / 3-hydroxybutyryl-CoA epimerase: fadJ, QEG98_39130.
2-Methylacetoacetyl-CoA => Propanoyl-CoA + Acetyl-CoA. Propanoyl-CoA + Acetyl-CoA <=> CoA + 2-Methylacetoacetyl-CoA (R00927, EC 2.3.1.16). Catalysed by acetyl-CoA acyltransferase: fadI (QEG98_29550).
Acetyl-CoA <=> Acetoacetyl-CoA. 2 Acetyl-CoA <=> CoA + Acetoacetyl-CoA (R00238, EC 2.3.1.16, 2.3.1.9). Catalysed by acetyl-CoA C-acetyltransferase: QEG98_20265, QEG98_39135; acetyl-CoA acyltransferase: fadI.
2-Methylpropanoyl-CoA => 2-Methylprop-2-enoyl-CoA. 2-Methylpropanoyl-CoA + Acceptor <=> 2-Methylprop-2-enoyl-CoA + Reduced acceptor (R02661, EC 1.3.8.1, 1.3.8.7). Catalysed by butyryl-CoA dehydrogenase: QEG98_20295; acyl-CoA dehydrogenase: QEG98_16315, QEG98_32395, QEG98_32545.
2-Methylprop-2-enoyl-CoA => (S)-3-Hydroxyisobutyryl-CoA. 2-Methylprop-2-enoyl-CoA + H2O <=> (S)-3-Hydroxyisobutyryl-CoA (R04224, EC 4.2.1.17). Catalysed by 3-hydroxyacyl-CoA dehydrogenase / enoyl-CoA hydratase / 3-hydroxybutyryl-CoA epimerase: fadJ, QEG98_39130.
(S)-Methylmalonate semialdehyde => Methylmalonate. (S)-Methylmalonate semialdehyde + NAD+ + H2O <=> Methylmalonate + NADH + H+ (R03869, EC 1.2.1.3). Catalysed by aldehyde dehydrogenase (NAD+): QEG98_03660, QEG98_03665, QEG98_39125.
3-Methylcrotonyl-CoA <=> 3-Hydroxyisovaleryl-CoA. 3-Hydroxyisovaleryl-CoA <=> 3-Methylcrotonyl-CoA + H2O (R04137, EC 4.2.1.17). Catalysed by 3-hydroxyacyl-CoA dehydrogenase / enoyl-CoA hydratase / 3-hydroxybutyryl-CoA epimerase: fadJ, QEG98_39130.
Acetoacetate <=> Acetoacetyl-CoA. Succinyl-CoA + Acetoacetate <=> Succinate + Acetoacetyl-CoA (R00410, EC 2.8.3.5). Catalysed by 3-oxoacid CoA-transferase subunit A: QEG98_20260; 3-oxoacid CoA-transferase subunit B: QEG98_20255.
L-Valine <=> 3-Methyl-2-oxobutanoic acid. L-Valine + 2-Oxoglutarate <=> 3-Methyl-2-oxobutanoic acid + L-Glutamate (R01214, EC 2.6.1.42). Catalysed by branched-chain amino acid aminotransferase: QEG98_15965.
L-Valine <=> 3-Methyl-2-oxobutanoic acid. L-Valine + H2O + NAD+ <=> 3-Methyl-2-oxobutanoic acid + Ammonia + NADH + H+ (R01434, EC 1.4.1.9). Catalysed by leucine dehydrogenase: QEG98_06195.
2-Methyl-3-oxopropanoate => Propanoyl-CoA. 2-Methyl-3-oxopropanoate + CoA + NAD+ <=> Propanoyl-CoA + CO2 + NADH + H+ (R00922, EC 1.2.1.27). Catalysed by malonate-semialdehyde dehydrogenase (acetylating) / methylmalonate-semialdehyde dehydrogenase: QEG98_00600.
L-Isoleucine <=> (S)-3-Methyl-2-oxopentanoic acid. L-Isoleucine + 2-Oxoglutarate <=> (S)-3-Methyl-2-oxopentanoic acid + L-Glutamate (R02199, EC 2.6.1.42). Catalysed by branched-chain amino acid aminotransferase: QEG98_15965.
